Organism: Setaria viridis

Inferred computationally, by protein orthology, from the curated rice pathway; names of forms and residue numbers follow that pathway's proteins.

Steps in order:

Step 1. Myo-inositol oxygenase
O2 + Ins → H2O + GlcA
Takes place in: cytosol
Catalysed by: LOC117854081, inositol oxygenase activity (EC 1.13.99.1)
Where:
  Ins = myo-inositol
  GlcA = D-glucuronate
Followed by: step 2

Step 2. Glucuronokinase
GlcA + ATP → alpha-D-glucuronate 1-phosphate + ADP
Takes place in: cytosol
Catalysed by: Homologues of Glucuronokinase (LOC_Os11g11060.1), glucuronokinase activity (EC 2.7.1.43)
Where:
  alpha-D-glucuronate 1-phosphate = D-glucuronate 1-phosphate
  Homologues of Glucuronokinase (LOC_Os11g11060.1) = any of LOC117866293, LOC117864049
Followed by: step 3

Step 3. Glucuronate-1-phosphate uridylyltransferase
alpha-D-glucuronate 1-phosphate + UTP → UDP-GlcA + PPi
Takes place in: cytosol
Catalysed by: Homologues of Glucuronate-1-phosphate uridylyltransferase (LOC_Os06g48760), glucuronate-1-phosphate uridylyltransferase activity (EC 2.7.7.44)
Where:
  UDP-GlcA = UDP-alpha-D-glucuronate(3-)
  Homologues of Glucuronate-1-phosphate uridylyltransferase (LOC_Os06g48760) = any of LOC117850317, SEVIR_7G323500v2, LOC117854042

Genes (6): LOC117850317, LOC117854042, LOC117854081, LOC117864049, LOC117866293, SEVIR_7G323500v2

Name of the pathway: UDP-D-glucuronate biosynthesis (from myo-inositol)
Plant Reactome R-SVI-1119431

Part of: Carbohydrate metabolism